One subsystem of EMBL GEMs Actinomyces glycerinitolerans, a genome-scale metabolic model of Actinomyces glycerinitolerans: 4 reactions and 3 genes.
The model file names no subsystems; reactions are grouped by the subsystem or pathway that their identifiers have in BiGG, VMH, KEGG or MetaCyc, so a group may be only a fragment of its pathway.

reaction | equation | compartment | EC | gene rule | PMID
Galactose 1 phosphate uridylyltransferase | Alpha-D-Galactose 1-phosphate + H+ + UTP <=> Diphosphate + UDPgalactose | cytosol | 2.7.7.64 | WP_073330382.1 | -
Raffinose galactohydrolase | H2O + Raffinose => D-Galactose + Sucrose | cytosol | 3.2.1.22 | WP_073329256.1 | -
Beta-glucuronidase (tryptophanyl) | H2O + Tryptophanyl-beta-D-glucuronide => D-Glucuronate + H+ + L-Tryptophan | cytosol | - | WP_073329886.1 | -
Glucuronosyltransferase (tryptophanyl) | L-Tryptophan + UDP-D-glucuronate <=> UDP + Tryptophanyl-beta-D-glucuronide | cytosol | - | - | -

Genes: WP_073330382.1, WP_073329886.1, WP_073329256.1

Subsystem: Galactose metabolism